AGORA2 Clostridium clostridioforme 90A6: Transport, extracellular (part 2 of 4)
Organism: Clostridium clostridioforme 90A6
487 reactions and 308 genes.

reaction | equation | compartment | EC | gene rule | PMID
BZte: beta-glucuronidase reaction product export Benzoate | benzoate [cytosol] => benzoate [extracellular space] | several | - | - | -
CARIBUPGLU_St2: Glucuronate transport in via proton symport (in),S-carboxy ibuprofen glucuronide | S-carboxy ibuprofen glucuronide [extracellular space] + proton [extracellular space] => S-carboxy ibuprofen glucuronide [cytosol] + proton [cytosol] | several | - | - | -
CARIBUP_Ste: beta-glucuronidase reaction product export,S-carboxy ibuprofen | S-carboxy ibuprofen [cytosol] => S-carboxy ibuprofen [extracellular space] | several | - | - | -
CAt4i: Calcium transport via proton antiport, irreversible | calcium(2+) [extracellular space] + proton [cytosol] => calcium(2+) [cytosol] + proton [extracellular space] | several | - | - | -
CBL1abc: Cob(1)alamin transport via ABC system | ATP [cytosol] + Cob(I)alamin [extracellular space] + Water [cytosol] => ADP [cytosol] + Cob(I)alamin [cytosol] + proton [cytosol] + hydrogenphosphate [cytosol] | several | 3.6.3.33 | (HMPREF1083_RS06795 or HMPREF1083_RS28660) and HMPREF1083_RS06805 and unknown gene and (HMPREF1083_RS25535 or HMPREF1083_RS06800 or HMPREF1083_RS28655) | -
CBL2abc: Cob(II)alamin transport via ABC system | ATP [cytosol] + Cob(II)alamin [extracellular space] + Water [cytosol] => ADP [cytosol] + Cob(II)alamin [cytosol] + proton [cytosol] + hydrogenphosphate [cytosol] | several | - | HMPREF1083_RS06805 and (HMPREF1083_RS06795 or HMPREF1083_RS28660) and (HMPREF1083_RS28655 or HMPREF1083_RS06800 or HMPREF1083_RS25535) | -
CBZ_GLCt2: Glucuronate transport in via proton symport Carbamazepine Glucuronide | Carbamazepine Glucuronide [extracellular space] + proton [extracellular space] => Carbamazepine Glucuronide [cytosol] + proton [cytosol] | several | - | - | -
CBZte: beta-glucuronidase reaction product export Carbamazepine | Carbamazepine [cytosol] => Carbamazepine [extracellular space] | several | - | - | -
CD2abc1: cadmium transport out via ABC system | ATP [cytosol] + Cadmium [cytosol] + Water [cytosol] => ADP [cytosol] + Cadmium [extracellular space] + proton [cytosol] + hydrogenphosphate [cytosol] | several | 3.6.3.3, 3.6.3.46 | HMPREF1083_RS19220 or HMPREF1083_RS26730 or HMPREF1083_RS01075 | -
CD6168_GLCt2: Glucuronate transport in via proton symport CD6168 Glucuronide | CD6168 Glucuronide [extracellular space] + proton [extracellular space] => CD6168 Glucuronide [cytosol] + proton [cytosol] | several | - | - | -
CD6168te: beta-glucuronidase reaction product export CD6168 | CD6168 [cytosol] => CD6168 [extracellular space] | several | - | - | -
CELBpts: cellobiose transport via PEPPyr PTS | cellobiose [extracellular space] + Phosphoenolpyruvate [cytosol] => 6-Phospho-beta-D-glucosyl-(1,4)-D-glucose [cytosol] + Pyruvate [cytosol] | several | - | (HMPREF1083_RS00065 and (HMPREF1083_RS00075 or HMPREF1083_RS00080)) or HMPREF1083_RS00070 | -
CGLYabc: L-cysteinylglycine transport via ABC system | ATP [cytosol] + L-cysteinylglycine [extracellular space] + Water [cytosol] => ADP [cytosol] + L-cysteinylglycine [cytosol] + proton [cytosol] + hydrogenphosphate [cytosol] | several | - | (HMPREF1083_RS13905 or HMPREF1083_RS25785 or HMPREF1083_RS15640 or HMPREF1083_RS11940 or HMPREF1083_RS13815 or HMPREF1083_RS15580 or HMPREF1083_RS27565) or (HMPREF1083_RS25795 or HMPREF1083_RS13825 or HMPREF1083_RS15570) or (HMPREF1083_RS25720 or HMPREF1083_RS13810 or HMPREF1083_RS27560 or HMPREF1083_RS13900 or HMPREF1083_RS15575 or HMPREF1083_RS15635 or HMPREF1083_RS25790 or HMPREF1083_RS11945) or (HMPREF1083_RS23435 or HMPREF1083_RS15620) or (HMPREF1083_RS13910 or HMPREF1083_RS13805 or HMPREF1083_RS23870 or HMPREF1083_RS27545 or HMPREF1083_RS25735 or HMPREF1083_RS25805 or HMPREF1083_RS11935 or HMPREF1083_RS15585) | -
CHLPHNCL_GLCt2: Glucuronate transport in via proton symport Chloramphenicol 3-Glucuronide | Chloramphenicol 3-Glucuronide [extracellular space] + proton [extracellular space] => Chloramphenicol 3-Glucuronide [cytosol] + proton [cytosol] | several | - | - | -
CHLt2r: choline transport via proton symport, reversible | Choline [extracellular space] + proton [extracellular space] <=> Choline [cytosol] + proton [cytosol] | several | - | - | -
CITt2: citrate transport in via proton symport | Citrate [extracellular space] + proton [extracellular space] => Citrate [cytosol] + proton [cytosol] | several | - | WP_002584677.1 or WP_002584525.1 or WP_002587652.1 | -
CLCXB_C_GLCt2: Glucuronate transport in via proton symport Carboxycelecoxib Glucuronide | Carboxycelecoxib Glucuronide [extracellular space] + proton [extracellular space] => Carboxycelecoxib Glucuronide [cytosol] + proton [cytosol] | several | - | - | -
CLCXB_Cte: beta-glucuronidase reaction product export Carboxycelecoxib | Carboxycelecoxib [cytosol] => Carboxycelecoxib [extracellular space] | several | - | - | -
CLCXB_GLCt2: Glucuronate transport in via proton symport Celecoxib Glucuronide | Celecoxib Glucuronide [extracellular space] + proton [extracellular space] => Celecoxib Glucuronide [cytosol] + proton [cytosol] | several | - | - | -
CLCXBte: beta-glucuronidase reaction product export Celecoxib | Celecoxib [cytosol] => Celecoxib [extracellular space] | several | - | - | -
CLOBI_Cte: beta-glucuronidase reaction product export Clopidogrel Carboxylic Acid | Clopidogrel Carboxylic Acid [cytosol] => Clopidogrel Carboxylic Acid [extracellular space] | several | - | - | -
CLOBI_GLCt2: Glucuronate transport in via proton symport Clopidogrel Acyl-Beta-D-Glucuronide | Clopidogrel Acyl-Beta-D-Glucuronide [extracellular space] + proton [extracellular space] => Clopidogrel Acyl-Beta-D-Glucuronide [cytosol] + proton [cytosol] | several | - | - | -
CO2t: CO2 Transporter via Diffusion | Carbon dioxide [extracellular space] <=> Carbon dioxide [cytosol] | several | - | - | -
COBALTt5: cobalt transport in/out via permease (no H+) | Co2+ [cytosol] <=> Co2+ [extracellular space] | several | - | HMPREF1083_RS15960 | -
CRO4t3: chromate transport out via proton antiport | chromate [cytosol] + proton [extracellular space] <=> chromate [extracellular space] + proton [cytosol] | several | - | HMPREF1083_RS14190 | -
CRVSM1te: beta-glucuronidase reaction product export cerivastatin-M1 | cerivastatin-M1 [cytosol] => cerivastatin-M1 [extracellular space] | several | - | - | -
CRVSM23te: beta-glucuronidase reaction product export cerivastatin-M23 | cerivastatin-M23 [cytosol] => cerivastatin-M23 [extracellular space] | several | - | - | -
CSNt2: cytosine transport in via proton symport | cytosine [extracellular space] + proton [extracellular space] => cytosine [cytosol] + proton [cytosol] | several | - | HMPREF1083_RS27320 | -
CVM1GLUCt2: Glucuronate transport in via proton symport cerivastatin-M1-glucuronide | cerivastatin-M1-glucuronide [extracellular space] + proton [extracellular space] => cerivastatin-M1-glucuronide [cytosol] + proton [cytosol] | several | - | - | -
CVM23GLUCt2: Glucuronate transport in via proton symport cerivastatin-M23-glucuronide | cerivastatin-M23-glucuronide [extracellular space] + proton [extracellular space] => cerivastatin-M23-glucuronide [cytosol] + proton [cytosol] | several | - | - | -
DAA_GLCt2: Glucuronate transport in via proton symport Deaminated Amiodarone Glucuronide (M14) | Deaminated Amiodarone Glucuronide (M14) [extracellular space] + proton [extracellular space] => Deaminated Amiodarone Glucuronide (M14) [cytosol] + proton [cytosol] | several | - | - | -
DAAte: beta-glucuronidase reaction product export Deaminated Amiodarone (M5) | Deaminated Amiodarone (M5) [cytosol] => Deaminated Amiodarone (M5) [extracellular space] | several | - | - | -
DCF_GLCt2: Glucuronate transport in via proton symport Diclofenac Acyl Glucuronide | Diclofenac Acyl Glucuronide [extracellular space] + proton [extracellular space] => Diclofenac Acyl Glucuronide [cytosol] + proton [cytosol] | several | - | - | -
DCFte: beta-glucuronidase reaction product export Diclofenac | Diclofenac [cytosol] => Diclofenac [extracellular space] | several | - | - | -
DDEA_GLCt2: Glucuronate transport in via proton symport Di-N-Desethylamiodarone Glucuronide Conjugate (DDEA_Glc) | Di-N-Desethylamiodarone Glucuronide Conjugate (DDEA_Glc) [extracellular space] + proton [extracellular space] => Di-N-Desethylamiodarone Glucuronide Conjugate (DDEA_Glc) [cytosol] + proton [cytosol] | several | - | - | -
DDEAte: beta-glucuronidase reaction product export Di-N-Desethylamiodarone (DDEA) | Di-N-Desethylamiodarone (DDEA) [cytosol] => Di-N-Desethylamiodarone (DDEA) [extracellular space] | several | - | - | -
DDGLCNt2r: 2-dehydro-3-deoxy-D-gluconate transport via proton symport, reversible | 2-Dehydro-3-deoxy-D-gluconate [extracellular space] + proton [extracellular space] <=> 2-Dehydro-3-deoxy-D-gluconate [cytosol] + proton [cytosol] | several | - | HMPREF1083_RS26655 or HMPREF1083_RS23200 or HMPREF1083_RS15830 or HMPREF1083_RS15540 | -
DES_ASTZL_GLCt2: Glucuronate transport in via proton symport Desmethylastemozole Glucuronide | Desmethylastemozole Glucuronide [extracellular space] + proton [extracellular space] => Desmethylastemozole Glucuronide [cytosol] + proton [cytosol] | several | - | - | -
DES_ASTZLte: beta-glucuronidase reaction product export Desmethylastemizole | Desmethylastemizole [cytosol] => Desmethylastemizole [extracellular space] | several | - | - | -
DEXTRINabc: Dextrin uptake via ABC transporter | ATP [cytosol] + Dextrin [extracellular space] + Water [cytosol] => ADP [cytosol] + Dextrin [cytosol] + proton [cytosol] + hydrogenphosphate [cytosol] | several | - | - | -
DFDCYTDabc: Gemcitabine (2,2-difluorodeoxycytidine) Purine nucleoside ABC transporter | ATP [cytosol] + Gemcitabine [extracellular space] + Water [cytosol] => ADP [cytosol] + Gemcitabine [cytosol] + proton [cytosol] + hydrogenphosphate [cytosol] | several | - | - | -
DFDURIte: 2,2-Difluorodeoxyuridine export | 2,2-Difluorodeoxyuridine [cytosol] => 2,2-Difluorodeoxyuridine [extracellular space] | several | - | - | -
DIGOXIN_GLCt2: Glucuronate transport in via proton symport Digoxin 16-Glucuronide | Digoxin 16-Glucuronide [extracellular space] + proton [extracellular space] => Digoxin 16-Glucuronide [cytosol] + proton [cytosol] | several | - | - | -
DIGOXINte: beta-glucuronidase reaction product export Digoxin | Digoxin [cytosol] => Digoxin [extracellular space] | several | - | - | -
DLB_GLCt2: Glucuronate transport in via proton symport Deleobuvir Glucuronide | Deleobuvir Glucuronide [extracellular space] + proton [extracellular space] => Deleobuvir Glucuronide [cytosol] + proton [cytosol] | several | - | - | -
DLBte: beta-glucuronidase reaction product export Deleobuvir | Deleobuvir [cytosol] => Deleobuvir [extracellular space] | several | - | - | -
DNPZ_5DESte: beta-glucuronidase reaction product export 5-O-Desmethyl Donepezil | 5-O-Desmethyl Donepezil [cytosol] => 5-O-Desmethyl Donepezil [extracellular space] | several | - | - | -
DNPZ_6DESte: beta-glucuronidase reaction product export 6-O-Desmethyldonepezil | 6-O-Desmethyldonepezil [cytosol] => 6-O-Desmethyldonepezil [extracellular space] | several | - | - | -
DNPZ_M11t2: Glucuronate transport in via proton symport Donepezil Metabolite M11 | Donepezil Metabolite M11 [extracellular space] + proton [extracellular space] => Donepezil Metabolite M11 [cytosol] + proton [cytosol] | several | - | - | -
DNPZ_M12t2: Glucuronate transport in via proton symport Donepezil Metabolite M12 | Donepezil Metabolite M12 [extracellular space] + proton [extracellular space] => Donepezil Metabolite M12 [cytosol] + proton [cytosol] | several | - | - | -
DNPZ_M13t2: Glucuronate transport in via proton symport Donepezil Metabolite M13 | Donepezil Metabolite M13 [extracellular space] + proton [extracellular space] => Donepezil Metabolite M13 [cytosol] + proton [cytosol] | several | - | - | -
DNPZ_M14t2: Glucuronate transport in via proton symport Donepezil Metabolite M14 | Donepezil Metabolite M14 [extracellular space] + proton [extracellular space] => Donepezil Metabolite M14 [cytosol] + proton [cytosol] | several | - | - | -
DNPZ_M9te: beta-glucuronidase reaction product export Donepezil Metabolite M9 | Donepezil Metabolite M9 [cytosol] => Donepezil Metabolite M9 [extracellular space] | several | - | - | -
DOH_ETR_GLCt2: Glucuronate transport in via proton symport Etravarine Dihydroxylated Glucuronide | Etravarine Dihydroxylated Glucuronide [extracellular space] + proton [extracellular space] => Etravarine Dihydroxylated Glucuronide [cytosol] + proton [cytosol] | several | - | - | -
DOH_ETRte: beta-glucuronidase reaction product export Etravarine Dihydroxylated (M4  M5  M6) | Etravarine Dihydroxylated (M4, M5, M6) [cytosol] => Etravarine Dihydroxylated (M4, M5, M6) [extracellular space] | several | - | - | -
DOH_VCZ_GLCt2: Glucuronate transport in via proton symport Dihydroxyvoriconazole Glucuronide | Dihydroxyvoriconazole Glucuronide [extracellular space] + proton [extracellular space] => Dihydroxyvoriconazole Glucuronide [cytosol] + proton [cytosol] | several | - | - | -
DOH_VCZte: beta-glucuronidase reaction product export Dihydroxyvoriconazole | Dihydroxyvoriconazole [cytosol] => Dihydroxyvoriconazole [extracellular space] | several | - | - | -
DRIBabc: Deoxyribose transport via ABC system | ATP [cytosol] + 2-deoxy-D-ribose [extracellular space] + Water [cytosol] => ADP [cytosol] + 2-deoxy-D-ribose [cytosol] + proton [cytosol] + hydrogenphosphate [cytosol] | several | - | (HMPREF1083_RS13350 or HMPREF1083_RS26990 or HMPREF1083_RS04100 or HMPREF1083_RS27250 or HMPREF1083_RS23230 or HMPREF1083_RS14400 or HMPREF1083_RS19935 or HMPREF1083_RS28320 or HMPREF1083_RS16130 or HMPREF1083_RS12160 or HMPREF1083_RS03695 or HMPREF1083_RS15225 or HMPREF1083_RS20925 or HMPREF1083_RS02450 or HMPREF1083_RS14720 or HMPREF1083_RS15760 or HMPREF1083_RS19250 or HMPREF1083_RS05530 or HMPREF1083_RS10635) and (HMPREF1083_RS28330 or HMPREF1083_RS19945 or HMPREF1083_RS20905 or HMPREF1083_RS28315 or HMPREF1083_RS13360 or HMPREF1083_RS04090) and (HMPREF1083_RS16135 or HMPREF1083_RS15230 or HMPREF1083_RS19255 or HMPREF1083_RS13355 or HMPREF1083_RS14405 or HMPREF1083_RS03690 or HMPREF1083_RS14725 or HMPREF1083_RS20900 or HMPREF1083_RS06120 or HMPREF1083_RS27295 or HMPREF1083_RS19940 or HMPREF1083_RS15765 or HMPREF1083_RS28325 or HMPREF1083_RS19110 or HMPREF1083_RS05525 or HMPREF1083_RS04095) and (HMPREF1083_RS04105 or HMPREF1083_RS13345) | -
DXO_GLCt2: Glucuronate transport in via proton symport Dextrorphan O-Glucuronide | Dextrorphan O-Glucuronide [extracellular space] + proton [extracellular space] => Dextrorphan O-Glucuronide [cytosol] + proton [cytosol] | several | - | - | -
DXOte: beta-glucuronidase reaction product export Dextrorphan | Dextrorphan [cytosol] => Dextrorphan [extracellular space] | several | - | - | -
D_LACt2: D-Lactate Transport via Proton Symport | proton [extracellular space] + D-lactate [extracellular space] <=> proton [cytosol] + D-lactate [cytosol] | several | - | - | -
EFV_GLCt2: Glucuronate transport in via proton symport Efavirenz Glucuronide | Efavirenz Glucuronide [extracellular space] + proton [extracellular space] => Efavirenz Glucuronide [cytosol] + proton [cytosol] | several | - | - | -
EFVte: beta-glucuronidase reaction product export Efavirenz | Efavirenz [cytosol] => Efavirenz [extracellular space] | several | - | - | -
ELTR_GLCt2: Glucuronate transport in via proton symport Eltrombopag Glucuronide (M2) | Eltrombopag Glucuronide (M2) [extracellular space] + proton [extracellular space] => Eltrombopag Glucuronide (M2) [cytosol] + proton [cytosol] | several | - | - | -
ELTR_M3t2: Glucuronate transport in via proton symport Eltrombopag M3 (Glucuronide Conjugate) | Eltrombopag M3 (Glucuronide Conjugate) [extracellular space] + proton [extracellular space] => Eltrombopag M3 (Glucuronide Conjugate) [cytosol] + proton [cytosol] | several | - | - | -
ELTR_M4t2: Glucuronate transport in via proton symport Eltrombopag M4 (Glucuronide Conjugate) | Eltrombopag M4 (Glucuronide Conjugate) [extracellular space] + proton [extracellular space] => Eltrombopag M4 (Glucuronide Conjugate) [cytosol] + proton [cytosol] | several | - | - | -
ELTRte: beta-glucuronidase reaction product export Eltrombopag | Eltrombopag [cytosol] => Eltrombopag [extracellular space] | several | - | - | -
ESTRADIOLte: beta-glucuronidase reaction product export estradiol | Estradiol c [cytosol] => Estradiol c [extracellular space] | several | - | - | -
ESTRIOLte: beta-glucuronidase reaction product export estriol | Estriol c [cytosol] => Estriol c [extracellular space] | several | - | - | -
ESTRONEt: beta-glucuronidase reaction product export estrone | Estrone cytosol [cytosol] => Estrone cytosol [extracellular space] | several | - | - | -
ETHSO3abc: ethanesulfonate transport via ABC system | ATP [cytosol] + ethanesulfonate [extracellular space] + Water [cytosol] => ADP [cytosol] + ethanesulfonate [cytosol] + proton [cytosol] + hydrogenphosphate [cytosol] | several | - | HMPREF1083_RS23420 and HMPREF1083_RS03090 and HMPREF1083_RS03095 | -
ETOHt2r: ethanol reversible transport via proton symport | Ethanol [extracellular space] + proton [extracellular space] <=> Ethanol [cytosol] + proton [cytosol] | several | - | - | -
EZTMB_GLCt2: Glucuronate transport in via proton symport Ezetimibe Glucuronide | Ezetimibe Glucuronide [extracellular space] + proton [extracellular space] => Ezetimibe Glucuronide [cytosol] + proton [cytosol] | several | - | - | -
EZTMBte: beta-glucuronidase reaction product export Ezetimibe | Ezetimibe [cytosol] => Ezetimibe [extracellular space] | several | - | - | -
FE2abc: iron (II) transport via ABC system | ATP [cytosol] + Fe2+ [extracellular space] + Water [cytosol] => ADP [cytosol] + Fe2+ [cytosol] + proton [cytosol] + hydrogenphosphate [cytosol] | several | - | HMPREF1083_RS26715 or HMPREF1083_RS04600 or WP_002583979.1 | -
FE3abc: iron (III) transport via ABC system | ATP [cytosol] + Fe3+ [extracellular space] + Water [cytosol] => ADP [cytosol] + Fe3+ [cytosol] + proton [cytosol] + hydrogenphosphate [cytosol] | several | 3.6.3.30 | - | -
FEDCabc: iron (III) dicitrate transport via ABC system | ATP [cytosol] + 2 Citrate [extracellular space] + Fe3+ [extracellular space] + Water [cytosol] => ADP [cytosol] + 2 Citrate [cytosol] + Fe3+ [cytosol] + proton [cytosol] + hydrogenphosphate [cytosol] | several | - | HMPREF1083_RS12740 | -
FORt: formate transport via diffusion | Formate [extracellular space] <=> Formate [cytosol] | several | - | - | -
FRUpts: D-fructose transport via PEP:Pyr PTS | D-Fructose [extracellular space] + Phosphoenolpyruvate [cytosol] => D-Fructose 1-phosphate [cytosol] + Pyruvate [cytosol] | several | - | (HMPREF1083_RS14210 or HMPREF1083_RS16965 or HMPREF1083_RS13240 or HMPREF1083_RS14205 or HMPREF1083_RS07780) and (HMPREF1083_RS07780 or HMPREF1083_RS16965 or HMPREF1083_RS14210) and HMPREF1083_RS01670 and unknown gene and (HMPREF1083_RS14220 or HMPREF1083_RS16965 or HMPREF1083_RS14210) | -
FUMt2r: fumarate reversible transport via symport | Fumarate [extracellular space] + proton [extracellular space] <=> Fumarate [cytosol] + proton [cytosol] | several | - | HMPREF1083_RS08085 or HMPREF1083_RS08640 or HMPREF1083_RS08670 or HMPREF1083_RS21060 or HMPREF1083_RS13650 or HMPREF1083_RS22375 or HMPREF1083_RS23510 or HMPREF1083_RS26575 or HMPREF1083_RS18925 or HMPREF1083_RS08655 or HMPREF1083_RS28225 or HMPREF1083_RS23660 or HMPREF1083_RS20620 or HMPREF1083_RS13675 or HMPREF1083_RS20420 or HMPREF1083_RS19535 or HMPREF1083_RS18840 or HMPREF1083_RS04240 or HMPREF1083_RS19555 or HMPREF1083_RS23735 or HMPREF1083_RS12630 | -
FVSGLUCt2: Glucuronate transport in via proton symport fluvstatin-glucuronide | fluvstatin-glucuronide [extracellular space] + proton [extracellular space] => fluvstatin-glucuronide [cytosol] + proton [cytosol] | several | - | - | -
FVSTETGLUt2: Glucuronate transport in via proton symport des-isopropyl-dihydro-fluvastatin-tetranor-glucuronide | des-isopropyl-dihydro-fluvastatin-tetranor-glucuronide [extracellular space] + proton [extracellular space] => des-isopropyl-dihydro-fluvastatin-tetranor-glucuronide [cytosol] + proton [cytosol] | several | - | - | -
FVSTETte: beta-glucuronidase reaction product export des-isopropyl-dihydro-fluvastatin-tetranor | des-isopropyl-dihydro-fluvastatin-tetranor [cytosol] => des-isopropyl-dihydro-fluvastatin-tetranor [extracellular space] | several | - | - | -
FVSte: beta-glucuronidase reaction product export fluvastatin | fluvastatin [cytosol] => fluvastatin [extracellular space] | several | - | - | -
GALTpts: Galactitol transport via PEP:Pyr PTS | galactitol [extracellular space] + Phosphoenolpyruvate [cytosol] => Galactitol 1-phosphate [cytosol] + Pyruvate [cytosol] | several | - | HMPREF1083_RS27755 and HMPREF1083_RS01670 and unknown genes and HMPREF1083_RS27750 | -
GALabc: D-galactose transport via ABC system | ATP [cytosol] + D-Galactose [extracellular space] + Water [cytosol] => ADP [cytosol] + D-Galactose [cytosol] + proton [cytosol] + hydrogenphosphate [cytosol] | several | 3.6.3.17 | (HMPREF1083_RS10490 or HMPREF1083_RS03255 or HMPREF1083_RS00775) and (HMPREF1083_RS10500 or HMPREF1083_RS00765 or HMPREF1083_RS18685 or HMPREF1083_RS03240) and (HMPREF1083_RS10495 or HMPREF1083_RS03245 or HMPREF1083_RS00770) | -
GALt1r: Galactose Transport (Uniport) | D-Galactose [extracellular space] <=> D-Galactose [cytosol] | several | - | - | -
GAMpts: D-glucosamine transport via PEP:Pyr PTS | D-Glucosamine [extracellular space] + Phosphoenolpyruvate [cytosol] => D-Glucosamine 6-phosphate [cytosol] + Pyruvate [cytosol] | several | - | HMPREF1083_RS01670 and unknown gene | -
GLC3MEACPt2: Glucuronate transport in via proton symport glucuronide-conjugate of 3-methoxy-acetaminophen | glucuronide-conjugate of 3-methoxy-acetaminophen [extracellular space] + proton [extracellular space] => glucuronide-conjugate of 3-methoxy-acetaminophen [cytosol] + proton [cytosol] | several | - | - | -
GLCURt2r: glucuronate transport in via proton symport | D-glucuronate [extracellular space] + proton [extracellular space] <=> D-glucuronate [cytosol] + proton [cytosol] | several | - | - | -
GLCabc: D-glucose transport via ABC system | ATP [cytosol] + D-glucose [extracellular space] + Water [cytosol] => ADP [cytosol] + D-glucose [cytosol] + proton [cytosol] + hydrogenphosphate [cytosol] | several | 3.6.3.17 | (HMPREF1083_RS16170 and HMPREF1083_RS04720 and (HMPREF1083_RS15260 or HMPREF1083_RS04725 or HMPREF1083_RS16175 or HMPREF1083_RS14690)) or (HMPREF1083_RS29215 or HMPREF1083_RS13120) | -
GLCpts: D-glucose transport via PEP:Pyr PTS | D-glucose [extracellular space] + Phosphoenolpyruvate [cytosol] => D-Glucose 6-phosphate [cytosol] + Pyruvate [cytosol] | several | - | unknown genes and HMPREF1083_RS01670 and unknown genes or ((HMPREF1083_RS16095 or HMPREF1083_RS16835) and (HMPREF1083_RS16835 or HMPREF1083_RS16095)) | -
GLTMN_GLCt2: Glucuronate transport in via proton symport Galantamine Glucuronide | Galantamine Glucuronide [extracellular space] + proton [extracellular space] => Galantamine Glucuronide [cytosol] + proton [cytosol] | several | - | - | -
GLTMNte: beta-glucuronidase reaction product export Galantamine | Galantamine [cytosol] => Galantamine [extracellular space] | several | - | - | -
GLUabc: L-glutamate transport via ABC system | ATP [cytosol] + L-glutamate [extracellular space] + Water [cytosol] => ADP [cytosol] + L-glutamate [cytosol] + proton [cytosol] + hydrogenphosphate [cytosol] | several | 3.6.3.21 | HMPREF1083_RS27585 | -
GLUt2r: L-glutamate transport via proton symport, reversible | L-glutamate [extracellular space] + proton [extracellular space] <=> L-glutamate [cytosol] + proton [cytosol] | several | - | HMPREF1083_RS23645 or HMPREF1083_RS15675 or HMPREF1083_RS10795 | -
GLYASNabc: Glycyl-L-asparagine transport via ABC system | ATP [cytosol] + Glycyl-L-asparagine [extracellular space] + Water [cytosol] => ADP [cytosol] + Glycyl-L-asparagine [cytosol] + proton [cytosol] + hydrogenphosphate [cytosol] | several | - | (HMPREF1083_RS27565 or HMPREF1083_RS15580 or HMPREF1083_RS15640 or HMPREF1083_RS25785 or HMPREF1083_RS11940 or HMPREF1083_RS13905 or HMPREF1083_RS13815) or (HMPREF1083_RS25795 or HMPREF1083_RS13825 or HMPREF1083_RS15570) or (HMPREF1083_RS25720 or HMPREF1083_RS13810 or HMPREF1083_RS27560 or HMPREF1083_RS15635 or HMPREF1083_RS13900 or HMPREF1083_RS15575 or HMPREF1083_RS25790 or HMPREF1083_RS11945) or (HMPREF1083_RS23435 or HMPREF1083_RS15620) or (HMPREF1083_RS25805 or HMPREF1083_RS15585 or HMPREF1083_RS11935 or HMPREF1083_RS25735 or HMPREF1083_RS23870 or HMPREF1083_RS27545 or HMPREF1083_RS13805 or HMPREF1083_RS13910) | -
GLYASPabc: Glycyl-L-aspartate transport via ABC system | ATP [cytosol] + Glycyl-L-aspartate [extracellular space] + Water [cytosol] => ADP [cytosol] + Glycyl-L-aspartate [cytosol] + proton [cytosol] + hydrogenphosphate [cytosol] | several | - | (HMPREF1083_RS13815 or HMPREF1083_RS13905 or HMPREF1083_RS11940 or HMPREF1083_RS25785 or HMPREF1083_RS15640 or HMPREF1083_RS15580 or HMPREF1083_RS27565) or (HMPREF1083_RS15570 or HMPREF1083_RS13825 or HMPREF1083_RS25795) or (HMPREF1083_RS11945 or HMPREF1083_RS25790 or HMPREF1083_RS15635 or HMPREF1083_RS13900 or HMPREF1083_RS15575 or HMPREF1083_RS27560 or HMPREF1083_RS25720 or HMPREF1083_RS13810) or (HMPREF1083_RS23435 or HMPREF1083_RS15620) or (HMPREF1083_RS27545 or HMPREF1083_RS23870 or HMPREF1083_RS13910 or HMPREF1083_RS13805 or HMPREF1083_RS15585 or HMPREF1083_RS11935 or HMPREF1083_RS25805 or HMPREF1083_RS25735) | -
GLYBt2r: Glycine betaine transport via proton symport, reversible | glycine betaine [extracellular space] + proton [extracellular space] <=> glycine betaine [cytosol] + proton [cytosol] | several | - | HMPREF1083_RS21745 or HMPREF1083_RS14440 | -
GLYC3Pabc: sn-Glycerol 3-phosphate transport via ABC system | ATP [cytosol] + Glycerol 3-phosphate [extracellular space] + Water [cytosol] => ADP [cytosol] + Glycerol 3-phosphate [cytosol] + proton [cytosol] + hydrogenphosphate [cytosol] | several | 3.6.3.20 | (HMPREF1083_RS23825 or HMPREF1083_RS14685 or HMPREF1083_RS15255 or HMPREF1083_RS07020 or HMPREF1083_RS13135 or HMPREF1083_RS10405 or HMPREF1083_RS27355) or HMPREF1083_RS13130 or (HMPREF1083_RS14570 or HMPREF1083_RS10390 or HMPREF1083_RS13125) | -
GLYCYSabc: Gly-Cys ABC transporter | ATP [cytosol] + Gly-Cys [extracellular space] + Water [cytosol] => ADP [cytosol] + Gly-Cys [cytosol] + proton [cytosol] + hydrogenphosphate [cytosol] | several | - | (HMPREF1083_RS13905 or HMPREF1083_RS25785 or HMPREF1083_RS11940 or HMPREF1083_RS15640 or HMPREF1083_RS13815 or HMPREF1083_RS15580 or HMPREF1083_RS27565) or (HMPREF1083_RS25795 or HMPREF1083_RS15570 or HMPREF1083_RS13825) or (HMPREF1083_RS27560 or HMPREF1083_RS13810 or HMPREF1083_RS25720 or HMPREF1083_RS15635 or HMPREF1083_RS15575 or HMPREF1083_RS13900 or HMPREF1083_RS11945 or HMPREF1083_RS25790) or (HMPREF1083_RS23435 or HMPREF1083_RS15620) or (HMPREF1083_RS27545 or HMPREF1083_RS23870 or HMPREF1083_RS13805 or HMPREF1083_RS13910 or HMPREF1083_RS25735 or HMPREF1083_RS25805 or HMPREF1083_RS15585 or HMPREF1083_RS11935) | -
GLYCt: Glycerol Transport via Channel | Glycerol [cytosol] <=> Glycerol [extracellular space] | several | - | HMPREF1083_RS11020 | -
GLYGLNabc: Glycyl-L-glutamine transport via ABC system | ATP [cytosol] + Glycyl-L-glutamine [extracellular space] + Water [cytosol] => ADP [cytosol] + Glycyl-L-glutamine [cytosol] + proton [cytosol] + hydrogenphosphate [cytosol] | several | - | (HMPREF1083_RS15580 or HMPREF1083_RS27565 or HMPREF1083_RS13905 or HMPREF1083_RS25785 or HMPREF1083_RS15640 or HMPREF1083_RS11940 or HMPREF1083_RS13815) or (HMPREF1083_RS25795 or HMPREF1083_RS15570 or HMPREF1083_RS13825) or (HMPREF1083_RS13900 or HMPREF1083_RS15575 or HMPREF1083_RS15635 or HMPREF1083_RS25790 or HMPREF1083_RS11945 or HMPREF1083_RS13810 or HMPREF1083_RS25720 or HMPREF1083_RS27560) or (HMPREF1083_RS15620 or HMPREF1083_RS23435) or (HMPREF1083_RS25805 or HMPREF1083_RS11935 or HMPREF1083_RS15585 or HMPREF1083_RS25735 or HMPREF1083_RS13805 or HMPREF1083_RS13910 or HMPREF1083_RS23870 or HMPREF1083_RS27545) | -
GLYGLUabc: Glycyl-L-glutamate transport via ABC system | ATP [cytosol] + Glycyl-L-glutamate [extracellular space] + Water [cytosol] => ADP [cytosol] + Glycyl-L-glutamate [cytosol] + proton [cytosol] + hydrogenphosphate [cytosol] | several | - | (HMPREF1083_RS15580 or HMPREF1083_RS27565 or HMPREF1083_RS13815 or HMPREF1083_RS13905 or HMPREF1083_RS25785 or HMPREF1083_RS15640 or HMPREF1083_RS11940) or (HMPREF1083_RS13825 or HMPREF1083_RS15570 or HMPREF1083_RS25795) or (HMPREF1083_RS11945 or HMPREF1083_RS25790 or HMPREF1083_RS15635 or HMPREF1083_RS15575 or HMPREF1083_RS13900 or HMPREF1083_RS27560 or HMPREF1083_RS25720 or HMPREF1083_RS13810) or (HMPREF1083_RS23435 or HMPREF1083_RS15620) or (HMPREF1083_RS13805 or HMPREF1083_RS13910 or HMPREF1083_RS23870 or HMPREF1083_RS27545 or HMPREF1083_RS25805 or HMPREF1083_RS11935 or HMPREF1083_RS15585 or HMPREF1083_RS25735) | -
GLYLEUPEPT1tc: Transport of Glycylleucine by the Apical Pept1 Amino Acid Transporters | Glycylleucine [extracellular space] + proton [extracellular space] => Glycylleucine [cytosol] + proton [cytosol] | several | - | (HMPREF1083_RS15580 or HMPREF1083_RS27565 or HMPREF1083_RS13905 or HMPREF1083_RS15640 or HMPREF1083_RS25785 or HMPREF1083_RS11940 or HMPREF1083_RS13815) or (HMPREF1083_RS25795 or HMPREF1083_RS15570 or HMPREF1083_RS13825) or (HMPREF1083_RS11945 or HMPREF1083_RS25790 or HMPREF1083_RS15635 or HMPREF1083_RS15575 or HMPREF1083_RS13900 or HMPREF1083_RS27560 or HMPREF1083_RS13810 or HMPREF1083_RS25720) or (HMPREF1083_RS23435 or HMPREF1083_RS15620) or (HMPREF1083_RS23870 or HMPREF1083_RS27545 or HMPREF1083_RS13910 or HMPREF1083_RS13805 or HMPREF1083_RS25735 or HMPREF1083_RS25805 or HMPREF1083_RS15585 or HMPREF1083_RS11935) | -
GLYMETabc: Glycyl-L-methionine transport via ABC system | ATP [cytosol] + Glycyl-L-methionine [extracellular space] + Water [cytosol] => ADP [cytosol] + Glycyl-L-methionine [cytosol] + proton [cytosol] + hydrogenphosphate [cytosol] | several | - | (HMPREF1083_RS13905 or HMPREF1083_RS15640 or HMPREF1083_RS25785 or HMPREF1083_RS11940 or HMPREF1083_RS13815 or HMPREF1083_RS15580 or HMPREF1083_RS27565) or (HMPREF1083_RS25795 or HMPREF1083_RS15570 or HMPREF1083_RS13825) or (HMPREF1083_RS15635 or HMPREF1083_RS13900 or HMPREF1083_RS15575 or HMPREF1083_RS25790 or HMPREF1083_RS11945 or HMPREF1083_RS13810 or HMPREF1083_RS25720 or HMPREF1083_RS27560) or (HMPREF1083_RS23435 or HMPREF1083_RS15620) or (HMPREF1083_RS27545 or HMPREF1083_RS23870 or HMPREF1083_RS13910 or HMPREF1083_RS13805 or HMPREF1083_RS15585 or HMPREF1083_RS11935 or HMPREF1083_RS25805 or HMPREF1083_RS25735) | -
GLYPHEabc: Glycyl-L-phenylalanine transport via ABC system | ATP [cytosol] + Glycylphenylalanine [extracellular space] + Water [cytosol] => ADP [cytosol] + Glycylphenylalanine [cytosol] + proton [cytosol] + hydrogenphosphate [cytosol] | several | - | (HMPREF1083_RS13815 or HMPREF1083_RS11940 or HMPREF1083_RS25785 or HMPREF1083_RS15640 or HMPREF1083_RS13905 or HMPREF1083_RS27565 or HMPREF1083_RS15580) or (HMPREF1083_RS25795 or HMPREF1083_RS13825 or HMPREF1083_RS15570) or (HMPREF1083_RS13810 or HMPREF1083_RS25720 or HMPREF1083_RS27560 or HMPREF1083_RS25790 or HMPREF1083_RS11945 or HMPREF1083_RS15635 or HMPREF1083_RS13900 or HMPREF1083_RS15575) or (HMPREF1083_RS23435 or HMPREF1083_RS15620) or (HMPREF1083_RS25735 or HMPREF1083_RS11935 or HMPREF1083_RS15585 or HMPREF1083_RS25805 or HMPREF1083_RS13805 or HMPREF1083_RS13910 or HMPREF1083_RS27545 or HMPREF1083_RS23870) | -
GLYPROabc: Glycyl-L-proline transport via ABC system | ATP [cytosol] + Glycylproline [extracellular space] + Water [cytosol] => ADP [cytosol] + Glycylproline [cytosol] + proton [cytosol] + hydrogenphosphate [cytosol] | several | - | (HMPREF1083_RS13815 or HMPREF1083_RS13905 or HMPREF1083_RS15640 or HMPREF1083_RS25785 or HMPREF1083_RS11940 or HMPREF1083_RS15580 or HMPREF1083_RS27565) or (HMPREF1083_RS25795 or HMPREF1083_RS13825 or HMPREF1083_RS15570) or (HMPREF1083_RS25790 or HMPREF1083_RS11945 or HMPREF1083_RS15635 or HMPREF1083_RS13900 or HMPREF1083_RS15575 or HMPREF1083_RS13810 or HMPREF1083_RS25720 or HMPREF1083_RS27560) or (HMPREF1083_RS23435 or HMPREF1083_RS15620) or (HMPREF1083_RS25735 or HMPREF1083_RS25805 or HMPREF1083_RS11935 or HMPREF1083_RS15585 or HMPREF1083_RS13805 or HMPREF1083_RS13910 or HMPREF1083_RS27545 or HMPREF1083_RS23870) | -